Organism: Homo sapiens
Modification: phosphorylation
Evidence: text mining, prediction, high-throughput screens or automatic expansion of pathway diagrams; not curated as such by hand; the effect may be indirect

Proteins and sites reported downstream:
EPHA2: Ser897 [Sparser; PMID 30863179]
GSK3B: Ser9 [Sparser; PMID 19185849]
RICTOR: Ser9 [Sparser; PMID 19185849]

Upstream protein: HTN3
Protein name: Histatin-3